Organism: Adonisia turfae CCMR0081. Proteins placed by automatic annotation (unreviewed entries).

Other members. Genes: DXZ20_22995 (A0A6M0RRG9)

Pathway: ether lipid biosynthesis (glycerolipid metabolism) in Adonisia turfae CCMR0081.
